L-alanine degradation via dehydrogenase pathway in Gracilibacillus salitolerans

Class: Amino-acid degradation. Proteins placed by automatic annotation (unreviewed entries).

Sub-pathway: NH(3) and pyruvate from L-alanine
Step 1 of 1: alanine dehydrogenase (EC 1.4.1.1). Genes: ald (GI584_04905, A0A5Q2TVV2)
  L-alanine + NAD(+) + H2O = pyruvate + NH4(+) + NADH + H(+) [RHEA:18405]
